# Phosphotransferase system (PTS) - Serratia ureilytica
KEGG pathway suri02060
Organism: Serratia ureilytica (Prokaryotes > Bacteria > Enterobacteria > Serratia)
The steps and any description are KEGG's general ones. This genome's genes are matched to them by orthology.
Class: Environmental Information Processing > Membrane transport

The phosphoenolpyruvate (PEP)-dependent phosphotransferase system (PTS) is a major mechanism used by bacteria for uptake of carbohydrates, particularly hexoses, hexitols, and disaccharides, where the source of energy is from PEP. The PTS consists of two general components, enzyme I (EI) and histidine phosphocarrier protein (HPr), and of membrane-bound sugar specific permeases (enzymes II). Each enzyme II (EII) complex consists of one or two hydrophobic integral membrane domains (domains C and D) and two hydrophilic domains (domains A and B). EII complexes may exist as distinct proteins or as a single multidomain protein. The PTS catalyzes the uptake of carbohydrates and their conversion into their respective phosphoesters during transport. There are four successive phosphoryl transfers in the PTS. Initial autophosphorylation of EI, using PEP as a substrate, is followed by transfer of the phosphoryl group from EI to HPr. EIIA catalyzes the self-phosphoryl transfer from HPr after which the phosphoryl group is transferred to histidine or cysteine residues of EIIB. The sugar is transported through the membrane-bound EIIC and is phosphorylated by the appropriate sugar-specific EIIB.

Interactions and regulation (reference wiring, genes placed by orthology):
  ptsI activates ptsH by phosphorylation.
  ptsH activates the complex of crr + ptsG, J0X03_17860 [nagE], the complex of J0X03_12595 [malX] + crr, J0X03_03070 [scrA]/J0X03_05100 [scrA], bglF, the complex of ascF + crr, the complex of treB + crr, crr, the complex of chbC + J0X03_19925 [celA] + J0X03_01365 [celC], J0X03_23635 [mtlA], the complex of J0X03_09795 [manZ] + J0X03_09800 [manY] + manX, the complex of agaV + J0X03_04160 [agaE] + J0X03_04155 [agaW] + J0X03_04165 [agaF], J0X03_04165 [agaF], the complex of J0X03_05515 [srlE] + srlB + srlA and the complex of ulaA/J0X03_06895 [ulaA] + ulaC/J0X03_06885 [ulaC] + ulaB/J0X03_06890 [ulaB] by phosphorylation.
  The complex of crr + ptsG is linked to D-Glucose 6-phosphate (relation type not given).
  The complex of J0X03_09795 [manZ] + J0X03_09800 [manY] + manX is linked to D-Mannose 6-phosphate (relation type not given).
  J0X03_17860 [nagE] is linked to N-Acetyl-D-glucosamine 6-phosphate (relation type not given).
  The complex of J0X03_12595 [malX] + crr is linked to Maltose 6'-phosphate/D-Glucose 6-phosphate (relation type not given).
  bglF is linked to Arbutin 6-phosphate/Salicin 6-phosphate (relation type not given).
  J0X03_03070 [scrA]/J0X03_05100 [scrA] is linked to Sucrose 6-phosphate (relation type not given).
  The complex of ascF + crr is linked to Arbutin 6-phosphate/Salicin 6-phosphate/6-Phospho-beta-D-glucosyl-(1,4)-D-glucose (relation type not given).
  J0X03_04165 [agaF] is linked to D-Galactosamine 6-phosphate (relation type not given).
  The complex of agaV + J0X03_04160 [agaE] + J0X03_04155 [agaW] + J0X03_04165 [agaF] is linked to N-Acetyl-D-galactosamine 6-phosphate (relation type not given).
  crr is linked to N-Acetylmuramic acid 6-phosphate (relation type not given).
  The complex of treB + crr is linked to alpha,alpha'-Trehalose 6-phosphate (relation type not given).
  The complex of J0X03_05515 [srlE] + srlB + srlA is linked to Sorbitol 6-phosphate (relation type not given).
  J0X03_23635 [mtlA] is linked to D-Mannitol 1-phosphate (relation type not given).
  The complex of ulaA/J0X03_06895 [ulaA] + ulaC/J0X03_06885 [ulaC] + ulaB/J0X03_06890 [ulaB] is linked to L-Ascorbate 6-phosphate (relation type not given).
  The complex of chbC + J0X03_19925 [celA] + J0X03_01365 [celC] is linked to N,N'-Diacetylchitobiose 6'-phosphate/6-Phospho-beta-D-glucosyl-(1,4)-D-glucose (relation type not given).
  ptsI activates fruB/ptsH by phosphorylation.
  fruB/ptsH activates fruA by phosphorylation.
  D-Glucose is linked to the complex of crr + ptsG (relation type not given).
  D-Mannose is linked to the complex of J0X03_09795 [manZ] + J0X03_09800 [manY] + manX (relation type not given).
  fruK is linked to beta-D-Fructose 1,6-bisphosphate (relation type not given).
  N-Acetyl-D-glucosamine is linked to J0X03_17860 [nagE] (relation type not given).
  Maltose/D-Glucose is linked to the complex of J0X03_12595 [malX] + crr (relation type not given).
  ptsP activates npr by phosphorylation.
  npr activates ptsN by phosphorylation.
  Sucrose is linked to J0X03_03070 [scrA]/J0X03_05100 [scrA] (relation type not given).
  Arbutin/Salicin is linked to bglF (relation type not given).
  Arbutin/Salicin/Cellobiose is linked to the complex of ascF + crr (relation type not given).
  N-Acetyl-D-galactosamine is linked to the complex of agaV + J0X03_04160 [agaE] + J0X03_04155 [agaW] + J0X03_04165 [agaF] (relation type not given).
  D-Galactosamine is linked to J0X03_04165 [agaF] (relation type not given).
  Nitrogen is linked to ptsN (relation type not given).
  alpha,alpha-Trehalose is linked to the complex of treB + crr (relation type not given).
  N-Acetylmuramate is linked to crr (relation type not given).
  D-Sorbitol is linked to the complex of J0X03_05515 [srlE] + srlB + srlA (relation type not given).
  Mannitol is linked to J0X03_23635 [mtlA] (relation type not given).
  Ascorbate is linked to the complex of ulaA/J0X03_06895 [ulaA] + ulaC/J0X03_06885 [ulaC] + ulaB/J0X03_06890 [ulaB] (relation type not given).
  Cellobiose/Chitobiose is linked to the complex of chbC + J0X03_19925 [celA] + J0X03_01365 [celC] (relation type not given).

Genes:
  ptsI (J0X03_06205): phosphoenolpyruvate-protein phosphotransferase PtsI [K08483; EC 2.7.3.9]
  ptsH (J0X03_06210): phosphocarrier protein Hpr [K02784]
  crr (J0X03_06200): PTS glucose transporter subunit IIA [K02777; EC 2.7.1.-]
  ptsG (J0X03_14370): PTS glucose transporter subunit IIBC [K02779; EC 2.7.1.199]
  J0X03_17860: PTS transporter subunit EIIC [K02804; EC 2.7.1.193]
  J0X03_12595: PTS maltose transporter subunit IICB [K02791; EC 2.7.1.199, 2.7.1.208]
  J0X03_03070: PTS sucrose transporter subunit IIBC [K02810; EC 2.7.1.211]
  J0X03_05100: PTS transporter subunit EIIC [K02810; EC 2.7.1.211]
  bglF (J0X03_23410): PTS beta-glucoside transporter subunit IIABC [K02757; EC 2.7.1.-]
  ascF (J0X03_21380): PTS cellobiose/arbutin/salicin transporter subunit IIBC [K02753; EC 2.7.1.-]
  treB (J0X03_21580): PTS trehalose transporter subunit IIBC [K02819; EC 2.7.1.201]
  J0X03_23635: PTS mannitol transporter subunit IICBA [K02800; EC 2.7.1.197]
  J0X03_01365: PTS lactose/cellobiose transporter subunit IIA [K02759; EC 2.7.1.196, 2.7.1.205]
  J0X03_19925: PTS sugar transporter subunit IIB [K02760; EC 2.7.1.196, 2.7.1.205]
  chbC (J0X03_19920): PTS N,N'-diacetylchitobiose transporter subunit IIC [K02761]
  manX (J0X03_09805): PTS mannose transporter subunit IIAB [K02794; EC 2.7.1.191]
  J0X03_09800: PTS mannose/fructose/sorbose transporter subunit IIC [K02795]
  J0X03_09795: PTS mannose transporter subunit IID [K02796]
  J0X03_04165: PTS sugar transporter subunit IIA [K02744; EC 2.7.1.-]
  agaV (J0X03_04150): PTS N-acetylgalactosamine transporter subunit IIB [K02745; EC 2.7.1.-]
  J0X03_04155: PTS sugar transporter subunit IIC [K02746]
  J0X03_04160: PTS system mannose/fructose/sorbose family transporter subunit IID [K02747]
  srlB (J0X03_05510): PTS glucitol/sorbitol transporter subunit IIA [K02781; EC 2.7.1.198]
  J0X03_05515: PTS glucitol/sorbitol transporter subunit IIB [K02782; EC 2.7.1.198]
  srlA (J0X03_05520): PTS glucitol/sorbitol transporter subunit IIC [K02783]
  ulaC (J0X03_01110): PTS ascorbate transporter subunit IIA [K02821; EC 2.7.1.194]
  J0X03_06885: PTS sugar transporter subunit IIA [K02821; EC 2.7.1.194]
  ulaB (J0X03_01105): PTS ascorbate transporter subunit IIB [K02822; EC 2.7.1.194]
  J0X03_06890: PTS sugar transporter subunit IIB [K02822; EC 2.7.1.194]
  ulaA (J0X03_01100): PTS ascorbate transporter subunit IIC [K03475]
  J0X03_06895: PTS ascorbate transporter subunit IIC [K03475]
  fruB (J0X03_07375): fused PTS fructose transporter subunit IIA/HPr protein [K11183; EC 2.7.1.202]
  fruA (J0X03_07385): PTS fructose transporter subunit IIBC [K02770; EC 2.7.1.202]
  fruK (J0X03_07380): 1-phosphofructokinase [K00882; EC 2.7.1.56]
  ptsP (J0X03_04260): phosphoenolpyruvate--protein phosphotransferase [K08484; EC 2.7.3.9]
  npr (J0X03_02430): PTS phosphocarrier protein NPr [K08485]
  ptsN (J0X03_02440): PTS IIA-like nitrogen regulatory protein PtsN [K02806; EC 2.7.1.-]

Compounds on the reference map, across all species:
Pyruvate; D-Glucose; Ascorbate; Phosphoenolpyruvate; Sucrose; D-Glucose 6-phosphate; D-Fructose; D-Galactose; N-Acetyl-D-glucosamine; D-Mannose; Cellobiose; Maltose; Lactose; D-Mannose 6-phosphate; D-Glucosamine; D-Glucosamine 6-phosphate; D-Fructose 1,6-bisphosphate; N-Acetyl-D-glucosamine 6-phosphate; Mannitol; D-Mannitol 1-phosphate; alpha,alpha'-Trehalose 6-phosphate; Nitrogen; D-Sorbitol; alpha,alpha-Trehalose; D-Fructose 1-phosphate; Sorbitol 6-phosphate; D-Galactose 6-phosphate; N-Acetyl-D-galactosamine; Salicin; Sorbose; Chitobiose; Galactitol; D-Glucoside; D-Galactosamine; N-Acetylmuramate; Sorbose 1-phosphate; Maltose 6'-phosphate; 2-Amino-2-deoxy-D-gluconate; 6-Phospho-beta-D-glucosyl-(1,4)-D-glucose; Lactose 6'-phosphate; Arbutin; Arbutin 6-phosphate; Salicin 6-phosphate; Galactitol 1-phosphate; N-Acetyl-D-galactosamine 6-phosphate; D-Galactosamine 6-phosphate; 2-O-(alpha-D-Mannosyl)-D-glycerate; L-Ascorbate 6-phosphate; Fructoselysine; Fructoselysine 6-phosphate; Sucrose 6-phosphate; N-Acetylmuramic acid 6-phosphate; 2-O-(6-Phospho-alpha-mannosyl)-D-glycerate; D-Glucosaminate-6-phosphate; Glucoselysine; Glucoselysine-6-phosphate; N,N'-Diacetylchitobiose 6'-phosphate

Related pathways:
  Fructose and mannose metabolism
